# Lactococcus lactis IL1403

Carbohydrate-active enzymes of this genome, by CAZy family (locus or protein name [GenBank protein]).
Taxonomy ID: 1358
Lineage: cellular organisms; Bacteria; Bacillati; Bacillota; Bacilli; Lactobacillales; Streptococcaceae; Lactococcus
Glycoside Hydrolases (GH) in 35 proteins; GlycosylTransferases (GT) in 28 proteins; Carbohydrate Esterases (CE) in 3 proteins; Auxiliary Activitys (AA) in 1 proteins; Carbohydrate-Binding Modules (CBM) in 8 proteins

GH1
  EFV54_01005 [AYV51951.1]
  EFV54_02220 [AYV52171.1]
  EFV54_08875 [AYV53382.1]
  EFV54_04430 [AYV52561.1]
  EFV54_07940 [AYV53211.1]
  EFV54_07790 [AYV53184.1]
GH2
  EFV54_10565 [AYV53691.1]
GH3
  EFV54_02700 [AYV52258.1]
GH13
  EFV54_08915 [AYV53390.1]
  EFV54_06695 [AYV52978.1]
  EFV54_07955 [AYV53213.1]
  EFV54_08925 [AYV53391.1]
  EFV54_08910 [AYV53389.1]
GH18+CBM5
  EFV54_10405 [AYV53665.1]
GH20
  EFV54_07960 [AYV53214.1]
GH23
  EFV54_03310 [AYV52356.1]
GH25
  EFV54_06095 [AYV52875.1]
GH31
  EFV54_03940 (fragment) [AYV52467.1]
  EFV54_03945 (fragment) [AYV52468.1]
GH38
  EFV54_07980 [AYV53218.1]
GH43+CBM91
  EFV54_08015 [AYV53225.1]
GH65
  EFV54_02285 [AYV52182.1]
  EFV54_08905 [AYV53388.1]
GH73
  EFV54_07275 [AYV53087.1]
  EFV54_10095 [AYV54039.1]
GH73+CBM50+CBM50+CBM50
  EFV54_02910 [AYV52299.1]
  EFV54_01480 [AYV52035.1]
GH92
  EFV54_07995 [AYV53221.1]
GH125
  EFV54_07985 [AYV53219.1]
GH170
  EFV54_06040 [AYV52864.1]
  EFV54_00985 [AYV51947.1]
GHnc
  EFV54_02580 [AYV52236.1]
GT2
  EFV54_01200 [AYV51987.1]
  EFV54_01125 [AYV51973.1]
  EFV54_01195 [AYV51986.1]
  EFV54_00645 [AYV51888.1]
  EFV54_01165 [AYV51980.1]
  EFV54_07780 [AYV53182.1]
  EFV54_06770 [AYV52993.1]
  EFV54_01150 [AYV51977.1]
  EFV54_05335 [AYV52728.1]
  EFV54_04920 [AYV52652.1]
  EFV54_04715 [AYV52613.1]
GT4
  EFV54_04935 [AYV52655.1]
  EFV54_01120 [AYV51972.1]
  EFV54_11365 [AYV53843.1]
  EFV54_01185 [AYV51984.1]
  EFV54_04940 (fragment) [AYV52656.1]
  EFV54_07765 [AYV53179.1]
  EFV54_07770 [AYV53180.1]
  EFV54_11360 [AYV53842.1]
GT5
  EFV54_03815 (GlgA) [AYV52444.1]
GT28
  EFV54_08445 (MurG) [AYV53304.1]
GT35
  EFV54_03820 [AYV52445.1]
GT51
  EFV54_02065 [AYV52142.1]
  EFV54_11220 [AYV53816.1]
  EFV54_02920 [AYV53989.1]
GT119
  EFV54_03660 [AYV52417.1]
  EFV54_04755 [AYV52621.1]
  EFV54_04805 [AYV52630.1]
CE4
  EFV54_01540 [AYV52046.1]
  EFV54_03725 [AYV52427.1]
CE9
  EFV54_07125 (NagA) [AYV53059.1]
AA10
  EFV54_10410 [AYV53666.1]
CBM34+GH13
  EFV54_03825 [AYV52446.1]
  EFV54_08930 [AYV53392.1]
CBM48+GH13
  EFV54_00860 [AYV51925.1]
CBM50
  EFV54_04905 [AYV52649.1]